# Cell cycle organisation > mitosis and meiosis > sister chromatid separation > spindle assembly checkpoint machinery > mitotic checkpoint kinase (MPS1)

Organism: Triticum aestivum
Source: MapMan bin assignment (PLAZA 5.0)

Genes assigned to this bin (3):
- LOC123087146 (serine/threonine-protein kinase MPS1-like)
- LOC123090815 (serine/threonine-protein kinase MPS1)
- LOC123095824 (serine/threonine-protein kinase MPS1)

Identifier: 13.3.4.5.6
Parent bin: Cell cycle organisation > mitosis and meiosis > sister chromatid separation > spindle assembly checkpoint machinery
